Organism: Glycine max
Source: MapMan bin assignment (PLAZA 5.0)

Genes assigned to this bin (3):
- LOC100780514 (phospholipase D zeta 1)
- PLDZ (phospholipase D p1-like)
- LOC100782187 (phospholipase D zeta 1)

MapMan bin: Lipid metabolism > lipid degradation > phospholipase activities > phospholipase D activities > phospholipase D (PLD-zeta)
Identifier: 5.7.2.4.5
Parent bin: Lipid metabolism > lipid degradation > phospholipase activities > phospholipase D activities
